Pentose and glucuronate interconversion in Propioniciclava coleopterorum

Class: Carbohydrate metabolism. Proteins placed by automatic annotation (unreviewed entries).

Member: mannonate dehydratase (EC 4.2.1.8). Genes: uxuA (G7070_10840, A0A6G7Y702)
  D-mannonate = 2-dehydro-3-deoxy-D-gluconate + H2O [RHEA:20097]
Member: glucuronate isomerase (EC 5.3.1.12). Genes: uxaC (G7070_01370, A0A6G7Y2Z7)
  aldehydo-D-galacturonate = keto-D-tagaturonate [RHEA:27702]
  D-glucuronate = D-fructuronate [RHEA:13049]
